Organism: Allostreptomyces psammosilenae. Proteins placed by automatic annotation (unreviewed entries).

Member: tRNA (guanine(46)-N(7))-methyltransferase (EC 2.1.1.33). Genes: trmB (FHU37_002085, A0A853A3Q5)
  guanosine(46) in tRNA + S-adenosyl-L-methionine = N(7)-methylguanosine(46) in tRNA + S-adenosyl-L-homocysteine [RHEA:42708]

Pathway: N(7)-methylguanine-tRNA biosynthesis (trna modification) in Allostreptomyces psammosilenae.
